One subsystem of EMBL GEMs Terasakiella pusilla DSM 6293, a genome-scale metabolic model of Terasakiella pusilla DSM 6293: 125 reactions and 42 genes.
The model file names no subsystems; reactions are grouped by the subsystem or pathway that their identifiers have in BiGG, VMH, KEGG or MetaCyc, so a group may be only a fragment of its pathway.

1. 3-oxoacyl-[acyl-carrier-protein] reductase (n-C4:0), EC 1.1.1.100
   Acetoacetyl-ACP + H+ + NADPH <=> (3R)-3-Hydroxyacyl-[acyl-carrier protein] + NADP+  (cytosol)
   Genes: WP_028877755.1 or WP_028880289.1 or WP_028880579.1

2. 3-hydroxyacyl-[acyl-carrier-protein] dehydratase (n-C4:0), EC 4.2.1.58
   (3R)-3-Hydroxyacyl-[acyl-carrier protein] => But-2-enoyl-[acyl-carrier protein] + H2O  (cytosol)
   Genes: WP_028878643.1 or WP_038013108.1

3. Enoyl-[acyl-carrier-protein] reductase (NADH) (n-C4:0), EC 2.3.1.-
   But-2-enoyl-[acyl-carrier protein] + H+ + NADH => Butyryl-ACP (n-C4:0ACP) + NAD+  (cytosol)
   Genes: WP_028877677.1 or WP_028879503.1

4. 3-oxoacyl-[acyl-carrier-protein] synthase (n-C6:0), EC 2.3.1.86
   Butyryl-ACP (n-C4:0ACP) + H+ + Malonyl-[acyl-carrier protein] => 3-Oxohexanoyl-[acyl-carrier protein] + Acyl carrier protein + CO2  (cytosol)
   Genes: WP_028878733.1 or WP_028878939.1 or WP_028878976.1 or WP_028880291.1 or WP_084149045.1

5. 3-oxoacyl-[acyl-carrier-protein] reductase (n-C6:0), EC 2.3.1.86
   3-Oxohexanoyl-[acyl-carrier protein] + H+ + NADPH <=> (R)-3-Hydroxyhexanoyl-[acyl-carrier protein] + NADP+  (cytosol)
   Genes: WP_028877755.1 or WP_028880289.1 or WP_028880579.1

6. 3-hydroxyacyl-[acyl-carrier-protein] dehydratase (n-C6:0), EC 4.2.1.59
   (R)-3-Hydroxyhexanoyl-[acyl-carrier protein] => H2O + Trans-Hex-2-enoyl-[acyl-carrier protein]  (cytosol)
   Genes: WP_028878643.1 or WP_038013108.1

7. Enoyl-[acyl-carrier-protein] reductase (NADH) (n-C6:0), EC 2.3.1.-
   H+ + NADH + Trans-Hex-2-enoyl-[acyl-carrier protein] => Hexanoyl-ACP (n-C6:0ACP) + NAD+  (cytosol)
   Genes: WP_028877677.1 or WP_028879503.1

8. 3-oxoacyl-[acyl-carrier-protein] synthase (n-C8:0), EC 2.3.1.86
   H+ + Hexanoyl-ACP (n-C6:0ACP) + Malonyl-[acyl-carrier protein] => 3-Oxooctanoyl-[acyl-carrier protein] + Acyl carrier protein + CO2  (cytosol)
   Genes: WP_028878733.1 or WP_028878939.1 or WP_028878976.1 or WP_028880291.1 or WP_084149045.1

9. 3-oxoacyl-[acyl-carrier-protein] reductase (n-C8:0), EC 2.3.1.86
   3-Oxooctanoyl-[acyl-carrier protein] + H+ + NADPH <=> (R)-3-Hydroxyoctanoyl-[acyl-carrier protein] + NADP+  (cytosol)
   Genes: WP_028877755.1 or WP_028880289.1 or WP_028880579.1

10. 3-hydroxyacyl-[acyl-carrier-protein] dehydratase (n-C8:0), EC 4.2.1.59
   (R)-3-Hydroxyoctanoyl-[acyl-carrier protein] => H2O + Trans-Oct-2-enoyl-[acyl-carrier protein]  (cytosol)
   Genes: WP_028878643.1 or WP_038013108.1

11. Enoyl-[acyl-carrier-protein] reductase (NADH) (n-C8:0), EC 2.3.1.-
   H+ + NADH + Trans-Oct-2-enoyl-[acyl-carrier protein] => NAD+ + Octanoyl-ACP (n-C8:0ACP)  (cytosol)
   Genes: WP_028877677.1 or WP_028879503.1

12. 3-oxoacyl-[acyl-carrier-protein] synthase (n-C10:0), EC 2.3.1.86
   H+ + Malonyl-[acyl-carrier protein] + Octanoyl-ACP (n-C8:0ACP) => 3-Oxodecanoyl-[acyl-carrier protein] + Acyl carrier protein + CO2  (cytosol)
   Genes: WP_028878733.1 or WP_028878939.1 or WP_028878976.1 or WP_028880291.1 or WP_084149045.1

13. 3-oxoacyl-[acyl-carrier-protein] reductase (n-C10:0), EC 2.3.1.86
   3-Oxodecanoyl-[acyl-carrier protein] + H+ + NADPH <=> (R)-3-Hydroxydecanoyl-[acyl-carrier protein] + NADP+  (cytosol)
   Genes: WP_028877755.1 or WP_028880289.1 or WP_028880579.1

14. 3-hydroxyacyl-[acyl-carrier-protein] dehydratase (n-C10:0), EC 4.2.1.59
   (R)-3-Hydroxydecanoyl-[acyl-carrier protein] => H2O + Trans-Dec-2-enoyl-[acyl-carrier protein]  (cytosol)
   Genes: WP_028878643.1 or WP_038013108.1

15. Enoyl-[acyl-carrier-protein] reductase (NADH) (n-C10:0), EC 2.3.1.-
   H+ + NADH + Trans-Dec-2-enoyl-[acyl-carrier protein] => Decanoyl-ACP (n-C10:0ACP) + NAD+  (cytosol)
   Genes: WP_028877677.1 or WP_028879503.1

16. 3-oxoacyl-[acyl-carrier-protein] synthase (n-C12:0), EC 2.3.1.86
   Decanoyl-ACP (n-C10:0ACP) + H+ + Malonyl-[acyl-carrier protein] => 3-Oxododecanoyl-[acyl-carrier protein] + Acyl carrier protein + CO2  (cytosol)
   Genes: WP_028878733.1 or WP_028878939.1 or WP_028878976.1 or WP_028880291.1 or WP_084149045.1

17. 3-oxoacyl-[acyl-carrier-protein] reductase (n-C12:0), EC 2.3.1.86
   3-Oxododecanoyl-[acyl-carrier protein] + H+ + NADPH <=> (R)-3-Hydroxydodecanoyl-[acyl-carrier protein] + NADP+  (cytosol)
   Genes: WP_028877755.1 or WP_028880289.1 or WP_028880579.1

18. 3-hydroxyacyl-[acyl-carrier-protein] dehydratase (n-C12:0), EC 4.2.1.59
   (R)-3-Hydroxydodecanoyl-[acyl-carrier protein] => H2O + Trans-Dodec-2-enoyl-[acyl-carrier protein]  (cytosol)
   Genes: WP_028878643.1 or WP_038013108.1

19. Enoyl-[acyl-carrier-protein] reductase (NADH) (n-C12:0), EC 2.3.1.-
   H+ + NADH + Trans-Dodec-2-enoyl-[acyl-carrier protein] => Dodecanoyl-ACP (n-C12:0ACP) + NAD+  (cytosol)
   Genes: WP_028877677.1 or WP_028879503.1

20. 3-oxoacyl-[acyl-carrier-protein] synthase (n-C14:0), EC 2.3.1.86
   Dodecanoyl-ACP (n-C12:0ACP) + H+ + Malonyl-[acyl-carrier protein] => 3-Oxotetradecanoyl-[acyl-carrier protein] + Acyl carrier protein + CO2  (cytosol)
   Genes: WP_028878733.1 or WP_028878939.1 or WP_028878976.1 or WP_028880291.1 or WP_084149045.1

21. 3-oxoacyl-[acyl-carrier-protein] reductase (n-C14:0), EC 2.3.1.86
   3-Oxotetradecanoyl-[acyl-carrier protein] + H+ + NADPH <=> (R)-3-Hydroxytetradecanoyl-[acyl-carrier protein] + NADP+  (cytosol)
   Genes: WP_028877755.1 or WP_028880289.1 or WP_028880579.1

22. 3-hydroxyacyl-[acyl-carrier-protein] dehydratase (n-C14:0), EC 4.2.1.59
   (R)-3-Hydroxytetradecanoyl-[acyl-carrier protein] => H2O + Trans-Tetradec-2-enoyl-[acyl-carrier protein]  (cytosol)
   Genes: WP_028878643.1 or WP_038013108.1

23. Enoyl-[acyl-carrier-protein] reductase (NADH) (n-C14:0), EC 2.3.1.-
   H+ + NADH + Trans-Tetradec-2-enoyl-[acyl-carrier protein] => Myristoyl-ACP (n-C14:0ACP) + NAD+  (cytosol)
   Genes: WP_028877677.1 or WP_028879503.1

24. 3-oxoacyl-[acyl-carrier-protein] synthase (n-C16:0), EC 2.3.1.86
   H+ + Malonyl-[acyl-carrier protein] + Myristoyl-ACP (n-C14:0ACP) => 3-Oxohexadecanoyl-[acyl-carrier protein] + Acyl carrier protein + CO2  (cytosol)
   Genes: WP_028878733.1 or WP_028878939.1 or WP_028878976.1 or WP_028880291.1 or WP_084149045.1

25. 3-oxoacyl-[acyl-carrier-protein] reductase (n-C16:0), EC 2.3.1.86
   3-Oxohexadecanoyl-[acyl-carrier protein] + H+ + NADPH <=> R-3-hydroxypalmitoyl-[acyl-carrier protein] + NADP+  (cytosol)
   Genes: WP_028877755.1 or WP_028880289.1 or WP_028880579.1

26. 3-hydroxyacyl-[acyl-carrier-protein] dehydratase (n-C16:0), EC 4.2.1.59
   R-3-hydroxypalmitoyl-[acyl-carrier protein] => H2O + Trans-Hexadec-2-enoyl-[acyl-carrier protein]  (cytosol)
   Genes: WP_028878643.1 or WP_038013108.1

27. Enoyl-[acyl-carrier-protein] reductase (NADH) (n-C16:0), EC 1.3.1.9
   H+ + NADH + Trans-Hexadec-2-enoyl-[acyl-carrier protein] => NAD+ + Palmitoyl-ACP (n-C16:0ACP)  (cytosol)
   Genes: WP_028877677.1 or WP_028879503.1

28. 3-oxoacyl-[acyl-carrier-protein] synthase (n-C18:0), EC 2.3.1.41
   H+ + Malonyl-[acyl-carrier protein] + Palmitoyl-ACP (n-C16:0ACP) => 3-Oxooctadecanoyl-[acyl-carrier protein] + Acyl carrier protein + CO2  (cytosol)
   Genes: WP_028878733.1 or WP_028878939.1 or WP_028878976.1 or WP_028880291.1 or WP_084149045.1

29. 3-oxoacyl-[acyl-carrier-protein] reductase (n-C18:0), EC 1.1.1.100
   3-Oxooctadecanoyl-[acyl-carrier protein] + H+ + NADPH <=> (R)-3-Hydroxyoctadecanoyl-[acyl-carrier protein] + NADP+  (cytosol)
   Genes: WP_028877755.1 or WP_028880289.1 or WP_028880579.1

30. 3-hydroxyacyl-[acyl-carrier-protein] dehydratase (n-C18:0), EC 4.2.1.61
   (R)-3-Hydroxyoctadecanoyl-[acyl-carrier protein] => H2O + Trans-octadec-2-enoyl-[acyl-carrier protein]  (cytosol)
   Genes: WP_028878643.1 or WP_038013108.1

31. Enoyl-[acyl-carrier-protein] reductase (NADH) (n-C18:0), EC 1.3.1.9
   H+ + NADH + Trans-octadec-2-enoyl-[acyl-carrier protein] => NAD+ + Octadecanoyl-ACP (n-C18:0ACP)  (cytosol)
   Genes: WP_028877677.1 or WP_028879503.1

32. Enoyl-[acyl-carrier-protein] reductase (NADPH) (n-C18:0), EC 1.3.1.10
   H+ + NADPH + Trans-octadec-2-enoyl-[acyl-carrier protein] => NADP+ + Octadecanoyl-ACP (n-C18:0ACP)  (cytosol)
   Genes: WP_028879503.1

33. Acyl-[acyl-carrier-protein] synthetase (n-C14:0), EC 6.2.1.20
   Acyl carrier protein + ATP + Tetradecanoate (n-C14:0) => AMP + Myristoyl-ACP (n-C14:0ACP) + Diphosphate  (cytosol)
   Genes: WP_028877770.1 or WP_038013847.1 or (WP_028880290.1 and WP_038013847.1)

34. Acyl-[acyl-carrier-protein] synthetase  (n-C14:1), EC 6.2.1.20
   Acyl carrier protein + ATP + Tetradecenoate (n-C14:1) => AMP + Diphosphate + Cis-tetradec-7-enoyl-[acyl-carrier protein] (n-C14:1)  (cytosol)
   Genes: WP_028877770.1 or WP_038013847.1 or (WP_028880290.1 and WP_038013847.1)

35. 3-oxoacyl-[acyl-carrier-protein] synthase (n-C16:1), EC 2.3.1.41
   H+ + Malonyl-[acyl-carrier protein] + Cis-tetradec-7-enoyl-[acyl-carrier protein] (n-C14:1) => 3-oxo-cis-palm-9-eoyl-[acyl-carrier protein] + Acyl carrier protein + CO2  (cytosol)
   Genes: WP_028878733.1 or WP_028878939.1 or WP_028878976.1 or WP_028880291.1 or WP_084149045.1

36. 3-oxoacyl-[acyl-carrier-protein] reductase (n-C16:1), EC 1.1.1.100
   3-oxo-cis-palm-9-eoyl-[acyl-carrier protein] + H+ + NADPH => (R)-3-hydroxy-cis-palm-9-eoyl-[acyl-carrier protein] + NADP+  (cytosol)
   Genes: WP_028877755.1 or WP_028880289.1 or WP_028880579.1

37. 3-hydroxyacyl-[acyl-carrier-protein] dehydratase (n-C16:1), EC 4.2.1.61
   (R)-3-hydroxy-cis-palm-9-eoyl-[acyl-carrier protein] => H2O + Trans-3-cis-9-palmitoleoyl-[acyl-carrier protein]  (cytosol)
   Genes: WP_028878643.1 or WP_038013108.1

38. Enoyl-[acyl-carrier-protein] reductase (NADH) (n-C16:1), EC 1.3.1.9
   H+ + NADH + Trans-3-cis-9-palmitoleoyl-[acyl-carrier protein] => Cis-hexadec-9-enoyl-[acyl-carrier protein] (n-C16:1) + NAD+  (cytosol)
   Genes: WP_028877677.1 or WP_028879503.1

39. 3-oxoacyl-[acyl-carrier-protein] synthase (n-C18:1), EC 2.3.1.179
   H+ + Cis-hexadec-9-enoyl-[acyl-carrier protein] (n-C16:1) + Malonyl-[acyl-carrier protein] => 3-oxo-cis-vacc-11-enoyl-[acyl-carrier protein] + Acyl carrier protein + CO2  (cytosol)
   Genes: WP_028878733.1 or WP_028878939.1 or WP_028878976.1 or WP_028880291.1 or WP_084149045.1

40. 3-oxoacyl-[acyl-carrier-protein] reductase (n-C18:1), EC 1.1.1.100
   3-oxo-cis-vacc-11-enoyl-[acyl-carrier protein] + H+ + NADPH => (R)-3-hydroxy-cis-vacc-11-enoyl-[acyl-carrier protein] + NADP+  (cytosol)
   Genes: WP_028877755.1 or WP_028880289.1 or WP_028880579.1

41. 3-hydroxyacyl-[acyl-carrier-protein] dehydratase (n-C18:1), EC 4.2.1.61
   (R)-3-hydroxy-cis-vacc-11-enoyl-[acyl-carrier protein] => H2O + Trans-3-cis-11-vacceoyl-[acyl-carrier protein]  (cytosol)
   Genes: WP_028878643.1 or WP_038013108.1

42. Enoyl-[acyl-carrier-protein] reductase (NADH) (n-C18:1), EC 1.3.1.9
   H+ + NADH + Trans-3-cis-11-vacceoyl-[acyl-carrier protein] => NAD+ + Cis-octadec-11-enoyl-[acyl-carrier protein] (n-C18:1)  (cytosol)
   Genes: WP_028877677.1 or WP_028879503.1

43. Enoyl-[acyl-carrier-protein] reductase (NADPH) (n-C18:1), EC 1.3.1.10
   H+ + NADPH + Trans-3-cis-11-vacceoyl-[acyl-carrier protein] => NADP+ + Cis-octadec-11-enoyl-[acyl-carrier protein] (n-C18:1)  (cytosol)
   Genes: WP_028879503.1

44. Acyl-[acyl-carrier-protein] synthetase  (n-C16:0), EC 6.2.1.20
   Acyl carrier protein + ATP + Hexadecanoate (n-C16:0) => AMP + Palmitoyl-ACP (n-C16:0ACP) + Diphosphate  (cytosol)
   Genes: WP_028877770.1 or WP_038013847.1 or (WP_028880290.1 and WP_038013847.1)

45. Acyl-[acyl-carrier-protein] synthetase  (n-C16:1)
   Acyl carrier protein + ATP + Hexadecenoate (n-C16:1) => AMP + Cis-hexadec-9-enoyl-[acyl-carrier protein] (n-C16:1) + Diphosphate  (cytosol)
   Genes: WP_028877770.1 or WP_038013847.1 or (WP_028880290.1 and WP_038013847.1)

46. Acyl-[acyl-carrier-protein] synthetase  (n-C18:1)
   Acyl carrier protein + ATP + Octadecenoate (n-C18:1) => AMP + Cis-octadec-11-enoyl-[acyl-carrier protein] (n-C18:1) + Diphosphate  (cytosol)
   Genes: WP_028877770.1 or WP_038013847.1 or (WP_028880290.1 and WP_038013847.1)

47. Acyl-[acyl-carrier-protein] synthetase  (n-C18:0), EC 6.2.1.20
   Acyl carrier protein + ATP + Octadecanoate (n-C18:0) => AMP + Octadecanoyl-ACP (n-C18:0ACP) + Diphosphate  (cytosol)
   Genes: WP_028877770.1 or (WP_028880290.1 and WP_038013847.1)

48. Acyl-[acyl-carrier-protein] synthetase  (n-C12:0), EC 6.2.1.
   Acyl carrier protein + ATP + Dodecanoate (n-C12:0) => AMP + Dodecanoyl-ACP (n-C12:0ACP) + Diphosphate  (cytosol)
   Genes: WP_028877770.1 or (WP_028880290.1 and WP_038013847.1)

49. Acyl-[acyl-carrier-protein] synthetase  (n-C10:0), EC 6.2.1.20
   Acyl carrier protein + ATP + Decanoate (n-C10:0) => AMP + Decanoyl-ACP (n-C10:0ACP) + Diphosphate  (cytosol)
   Genes: WP_028877770.1 or (WP_028880290.1 and WP_038013847.1)

50. Acyl-[acyl-carrier-protein] synthetase  (n-C8:0), EC 6.2.1.
   Acyl carrier protein + ATP + Octanoate (n-C8:0) => AMP + Octanoyl-ACP (n-C8:0ACP) + Diphosphate  (cytosol)
   Genes: WP_028877770.1 or (WP_028880290.1 and WP_038013847.1)

51. Enoyl-[acyl-carrier-protein] reductase (NADPH) (n-C16:1), EC 1.3.1.10
   H+ + NADPH + Trans-3-cis-9-palmitoleoyl-[acyl-carrier protein] => Cis-hexadec-9-enoyl-[acyl-carrier protein] (n-C16:1) + NADP+  (cytosol)
   Genes: WP_028879503.1

52. Enoyl-[acyl-carrier-protein] reductase (NADPH) (n-C16:0), EC 1.3.1.10
   H+ + NADPH + Trans-Hexadec-2-enoyl-[acyl-carrier protein] => NADP+ + Palmitoyl-ACP (n-C16:0ACP)  (cytosol)
   Genes: WP_028879503.1

53. Enoyl-[acyl-carrier-protein] reductase (NADPH) (n-C14:0), EC 2.3.1.86
   H+ + NADPH + Trans-Tetradec-2-enoyl-[acyl-carrier protein] => Myristoyl-ACP (n-C14:0ACP) + NADP+  (cytosol)
   Genes: WP_028879503.1

54. Enoyl-[acyl-carrier-protein] reductase (NADPH) (n-C12:0), EC 2.3.1.86
   H+ + NADPH + Trans-Dodec-2-enoyl-[acyl-carrier protein] => Dodecanoyl-ACP (n-C12:0ACP) + NADP+  (cytosol)
   Genes: WP_028879503.1

55. Enoyl-[acyl-carrier-protein] reductase (NADPH) (n-C10:0), EC 2.3.1.86
   H+ + NADPH + Trans-Dec-2-enoyl-[acyl-carrier protein] => Decanoyl-ACP (n-C10:0ACP) + NADP+  (cytosol)
   Genes: WP_028879503.1

56. Trans-2-decenoyl-ACP isomerase
   Trans-Dec-2-enoyl-[acyl-carrier protein] <=> Cis-dec-3-enoyl-[acyl-carrier protein] (n-C10:1)  (cytosol)
   Genes: WP_028878643.1

57. 3-oxoacyl-[acyl-carrier-protein] synthase (n-C12:1), EC 2.3.1.41
   Cis-dec-3-enoyl-[acyl-carrier protein] (n-C10:1) + H+ + Malonyl-[acyl-carrier protein] => 3-oxo-cis-dodec-5-enoyl-[acyl-carrier protein] + Acyl carrier protein + CO2  (cytosol)
   Genes: WP_028878733.1 or WP_028878939.1 or WP_028878976.1 or WP_028880291.1 or WP_084149045.1

58. 3-oxoacyl-[acyl-carrier-protein] reductase (n-C12:1), EC 1.1.1.100
   3-oxo-cis-dodec-5-enoyl-[acyl-carrier protein] + H+ + NADPH => (R)-3-hydroxy-cis-dodec-5-enoyl-[acyl-carrier protein] + NADP+  (cytosol)
   Genes: WP_028877755.1 or WP_028880289.1 or WP_028880579.1

59. 3-hydroxyacyl-[acyl-carrier-protein] dehydratase (n-C12:1), EC 4.2.1.61
   (R)-3-hydroxy-cis-dodec-5-enoyl-[acyl-carrier protein] => H2O + Trans-3-cis-5-dodecenoyl-[acyl-carrier protein]  (cytosol)
   Genes: WP_028878643.1 or WP_038013108.1

60. Enoyl-[acyl-carrier-protein] reductase (NADH) (n-C12:1), EC 1.3.1.9
   H+ + NADH + Trans-3-cis-5-dodecenoyl-[acyl-carrier protein] => Cis-dodec-5-enoyl-[acyl-carrier protein] (n-C12:1) + NAD+  (cytosol)
   Genes: WP_028877677.1 or WP_028879503.1

61. 3-oxoacyl-[acyl-carrier-protein] synthase (n-C14:1), EC 2.3.1.41
   Cis-dodec-5-enoyl-[acyl-carrier protein] (n-C12:1) + H+ + Malonyl-[acyl-carrier protein] => 3-oxo-cis-myristol-7-eoyl-[acyl-carrier protein] + Acyl carrier protein + CO2  (cytosol)
   Genes: WP_028878733.1 or WP_028878939.1 or WP_028878976.1 or WP_028880291.1 or WP_084149045.1

62. 3-oxoacyl-[acyl-carrier-protein] reductase (n-C14:1), EC 1.1.1.100
   3-oxo-cis-myristol-7-eoyl-[acyl-carrier protein] + H+ + NADPH => (R)-3-hydroxy-cis-myristol-7-eoyl-[acyl-carrier protein] + NADP+  (cytosol)
   Genes: WP_028877755.1 or WP_028880289.1 or WP_028880579.1

63. 3-hydroxyacyl-[acyl-carrier-protein] dehydratase (n-C14:1), EC 4.2.1.61
   (R)-3-hydroxy-cis-myristol-7-eoyl-[acyl-carrier protein] => H2O + Trans-3-cis-7-myristoleoyl-[acyl-carrier protein]  (cytosol)
   Genes: WP_028878643.1 or WP_038013108.1

64. Enoyl-[acyl-carrier-protein] reductase (NADH) (n-C14:1), EC 1.3.1.9
   H+ + NADH + Trans-3-cis-7-myristoleoyl-[acyl-carrier protein] => NAD+ + Cis-tetradec-7-enoyl-[acyl-carrier protein] (n-C14:1)  (cytosol)
   Genes: WP_028877677.1 or WP_028879503.1

65. Enoyl-[acyl-carrier-protein] reductase (NADPH) (n-C14:1), EC 1.3.1.10
   H+ + NADPH + Trans-3-cis-7-myristoleoyl-[acyl-carrier protein] => NADP+ + Cis-tetradec-7-enoyl-[acyl-carrier protein] (n-C14:1)  (cytosol)
   Genes: WP_028879503.1

66. Enoyl-[acyl-carrier-protein] reductase (NADPH) (n-C12:1), EC 1.3.1.10
   H+ + NADPH + Trans-3-cis-5-dodecenoyl-[acyl-carrier protein] => Cis-dodec-5-enoyl-[acyl-carrier protein] (n-C12:1) + NADP+  (cytosol)
   Genes: WP_028879503.1

67. Enoyl-[acyl-carrier-protein] reductase (NADPH) (n-C8:0), EC 2.3.1.86
   H+ + NADPH + Trans-Oct-2-enoyl-[acyl-carrier protein] => NADP+ + Octanoyl-ACP (n-C8:0ACP)  (cytosol)
   Genes: WP_028879503.1

68. Enoyl-[acyl-carrier-protein] reductase (NADPH) (n-C6:0), EC 2.3.1.86
   H+ + NADPH + Trans-Hex-2-enoyl-[acyl-carrier protein] => Hexanoyl-ACP (n-C6:0ACP) + NADP+  (cytosol)
   Genes: WP_028879503.1

69. Enoyl-[acyl-carrier-protein] reductase (NADPH) (n-C4:0), EC 2.3.1.86
   But-2-enoyl-[acyl-carrier protein] + H+ + NADPH => Butyryl-ACP (n-C4:0ACP) + NADP+  (cytosol)
   Genes: WP_028879503.1

70. D-alanine-D-alanine ligase (reversible), EC 6.3.2.4
   2 D-Alanine + ATP <=> ADP + D-Alanyl-D-alanine + H+ + Phosphate  (cytosol)
   Genes: WP_028878831.1 or WP_051610247.1

71. UDP-N-acetylmuramoyl-L-alanyl-D-glutamyl-meso-2,6-diaminopimeloyl-D-alanyl-D-alanine synthetase, EC 6.3.2.10
   D-Alanyl-D-alanine + ATP + UDP-N-acetylmuramoyl-L-alanyl-D-gamma-glutamyl-meso-2,6-diaminopimelate => ADP + H+ + Phosphate + UDP-N-acetylmuramoyl-L-alanyl-D-glutamyl-meso-2,6-diaminopimeloyl-D-alanyl-D-alanine  (cytosol)
   Genes: WP_028878824.1

72. Phospho-N-acetylmuramoyl-pentapeptide-transferase (meso-2,6-diaminopimelate), EC 2.7.8.13
   Undecaprenyl phosphate + UDP-N-acetylmuramoyl-L-alanyl-D-glutamyl-meso-2,6-diaminopimeloyl-D-alanyl-D-alanine => Undecaprenyl-diphospho-N-acetylmuramoyl-L-alanyl-D-glutamyl-meso-2,6-diaminopimeloyl-D-alanyl-D-alanine + UMP  (cytosol)
   Genes: WP_028878825.1

73. UDP-N-acetylglucosamine-N-acetylmuramyl-(pentapeptide)pyrophosphoryl-undecaprenol N-acetylglucosamine transferase, EC 2.4.1.227
   UDP-N-acetyl-D-glucosamine + Undecaprenyl-diphospho-N-acetylmuramoyl-L-alanyl-D-glutamyl-meso-2,6-diaminopimeloyl-D-alanyl-D-alanine => H+ + Undecaprenyl-diphospho-N-acetylmuramoyl-(N-acetylglucosamine)-L-ala-D-glu-meso-2,6-diaminopimeloyl-D-ala-D-ala + UDP  (cytosol)
   Genes: WP_028878828.1

74. Ethanolamine ammonia-lyase, EC 4.3.1.7
   Ethanolamine => Acetaldehyde + Ammonium  (cytosol)

75. Fatty-acid-CoA ligase (decanoate transport via vectoral Co-A coupling)
   ATP [cytosol] + CoA [cytosol] + Decanoate (n-C10:0) [periplasm] + H+ [periplasm] => AMP [cytosol] + Decanoyl-CoA (n-C10:0CoA) [cytosol] + H+ [cytosol] + Diphosphate [cytosol]
   Genes: WP_028879629.1 or WP_028880739.1

76. Fatty-acid-CoA thioesterase (decanoate), EC 3.1.2.2
   Decanoyl-CoA (n-C10:0CoA) + H2O => CoA + Decanoate (n-C10:0) + H+  (cytosol)
   Genes: WP_028879686.1

77. Fatty-acid-CoA ligase (dodecanoate transport via vectoral Co-A coupling)
   ATP [cytosol] + CoA [cytosol] + Dodecanoate (n-C12:0) [periplasm] + H+ [periplasm] => AMP [cytosol] + Dodecanoyl-CoA (n-C12:0CoA) [cytosol] + H+ [cytosol] + Diphosphate [cytosol]
   Genes: WP_028879629.1 or WP_028880739.1

78. Fatty-acid-CoA thioesterase (dodecanoate), EC 3.1.2.2
   Dodecanoyl-CoA (n-C12:0CoA) + H2O => CoA + Dodecanoate (n-C12:0) + H+  (cytosol)
   Genes: WP_028879686.1

79. Fatty-acid-CoA ligase (tetradecanoate transport via vectoral Co-A coupling)
   ATP [cytosol] + CoA [cytosol] + H+ [periplasm] + Tetradecanoate (n-C14:0) [periplasm] => AMP [cytosol] + H+ [cytosol] + Diphosphate [cytosol] + Tetradecanoyl-CoA (n-C14:0CoA) [cytosol]
   Genes: WP_028879629.1 or WP_028880739.1

80. Fatty-acid-CoA thioesterase (tetradecanoate), EC 3.1.2.2
   H2O + Tetradecanoyl-CoA (n-C14:0CoA) => CoA + H+ + Tetradecanoate (n-C14:0)  (cytosol)
   Genes: WP_028879624.1 or WP_028879686.1

81. Fatty-acid-CoA ligase (tetradecenoate transport via vectoral Co-A coupling)
   ATP [cytosol] + CoA [cytosol] + H+ [periplasm] + Tetradecenoate (n-C14:1) [periplasm] => AMP [cytosol] + H+ [cytosol] + Diphosphate [cytosol] + Tetradecenoyl-CoA (n-C14:1CoA) [cytosol]
   Genes: WP_028880739.1

82. Fatty-acid-CoA thioesterase (tetradecenoate)
   H2O + Tetradecenoyl-CoA (n-C14:1CoA) => CoA + H+ + Tetradecenoate (n-C14:1)  (cytosol)
   Genes: WP_028879686.1

83. Fatty-acid-CoA ligase (hexadecanoate transport via vectoral Co-A coupling)
   ATP [cytosol] + CoA [cytosol] + H+ [periplasm] + Hexadecanoate (n-C16:0) [periplasm] => AMP [cytosol] + H+ [cytosol] + Palmitoyl-CoA (n-C16:0CoA) [cytosol] + Diphosphate [cytosol]
   Genes: WP_028879629.1 or WP_028880739.1

84. Fatty-acid-CoA thioesterase (hexadecanoate), EC 3.1.2.22
   H2O + Palmitoyl-CoA (n-C16:0CoA) => CoA + H+ + Hexadecanoate (n-C16:0)  (cytosol)
   Genes: WP_028879624.1 or WP_028879686.1

85. Fatty-acid-CoA ligase (hexadecenoate transport via vectoral Co-A coupling)
   ATP [cytosol] + CoA [cytosol] + H+ [periplasm] + Hexadecenoate (n-C16:1) [periplasm] => AMP [cytosol] + H+ [cytosol] + Hexadecenoyl-CoA (n-C16:1CoA) [cytosol] + Diphosphate [cytosol]
   Genes: WP_028880739.1

86. Fatty-acid-CoA thioesterase (hexadecenoate)
   H2O + Hexadecenoyl-CoA (n-C16:1CoA) => CoA + H+ + Hexadecenoate (n-C16:1)  (cytosol)
   Genes: WP_028879624.1 or WP_028879686.1

87. Fatty-acid-CoA ligase (octadecanoate transport via vectoral Co-A coupling)
   ATP [cytosol] + CoA [cytosol] + H+ [periplasm] + Octadecanoate (n-C18:0) [periplasm] => AMP [cytosol] + H+ [cytosol] + Diphosphate [cytosol] + Stearoyl-CoA (n-C18:0CoA) [cytosol]
   Genes: WP_028880739.1

88. Fatty-acid-CoA thioesterase (octadecanoate), EC 3.1.2.2
   H2O + Stearoyl-CoA (n-C18:0CoA) => CoA + H+ + Octadecanoate (n-C18:0)  (cytosol)
   Genes: WP_028879686.1

89. Fatty-acid-CoA ligase (octadecenoate transport via vectoral Co-A coupling)
   ATP [cytosol] + CoA [cytosol] + H+ [periplasm] + Octadecenoate (n-C18:1) [periplasm] => AMP [cytosol] + H+ [cytosol] + Octadecenoyl-CoA (n-C18:1CoA) [cytosol] + Diphosphate [cytosol]
   Genes: WP_028880739.1

90. Fatty-acid-CoA thioesterase (octadecenoate)
   H2O + Octadecenoyl-CoA (n-C18:1CoA) => CoA + H+ + Octadecenoate (n-C18:1)  (cytosol)
   Genes: WP_028879686.1

91. Fatty-acid-CoA ligase (hexanoate transport via vectoral Co-A coupling)
   ATP [cytosol] + CoA [cytosol] + H+ [periplasm] + Hexanoate (n-C6:0) [periplasm] => AMP [cytosol] + H+ [cytosol] + Hexanoyl-CoA (n-C6:0CoA) [cytosol] + Diphosphate [cytosol]
   Genes: WP_028879629.1 or WP_028880739.1

92. Fatty-acid-CoA thioesterase (hexanoate)
   H2O + Hexanoyl-CoA (n-C6:0CoA) => CoA + H+ + Hexanoate (n-C6:0)  (cytosol)
   Genes: WP_028879686.1

93. Fatty-acid-CoA ligase (octanoate transport via vectoral Co-A coupling)
   ATP [cytosol] + CoA [cytosol] + H+ [periplasm] + Octanoate (n-C8:0) [periplasm] => AMP [cytosol] + H+ [cytosol] + Octanoyl-CoA (n-C8:0CoA) [cytosol] + Diphosphate [cytosol]
   Genes: WP_028879629.1 or WP_028880739.1

94. Fatty-acid-CoA thioesterase (octanoate)
   H2O + Octanoyl-CoA (n-C8:0CoA) => CoA + H+ + Octanoate (n-C8:0)  (cytosol)
   Genes: WP_028879686.1

95. Glucosamine-1-phosphate N-acetyltransferase, EC 2.3.1.157
   Acetyl-CoA + D-Glucosamine 1-phosphate => N-Acetyl-D-glucosamine 1-phosphate + CoA + H+  (cytosol)
   Genes: WP_028880336.1 or WP_084149004.1

96. UDP-N-acetylglucosamine diphosphorylase, EC 2.7.7.23
   N-Acetyl-D-glucosamine 1-phosphate + H+ + UTP => Diphosphate + UDP-N-acetyl-D-glucosamine  (cytosol)
   Genes: WP_028880336.1 or WP_084149004.1

97. UDP-N-acetylglucosamine 1-carboxyvinyltransferase, EC 2.5.1.7
   Phosphoenolpyruvate + UDP-N-acetyl-D-glucosamine => Phosphate + UDP-N-acetyl-3-O-(1-carboxyvinyl)-D-glucosamine  (cytosol)
   Genes: WP_028879242.1

98. UDP-N-acetylenolpyruvoylglucosamine reductase, EC 1.3.1.98
   H+ + NADPH + UDP-N-acetyl-3-O-(1-carboxyvinyl)-D-glucosamine => NADP+ + UDP-N-acetylmuramate  (cytosol)
   Genes: WP_028878830.1

99. UDP-N-acetylmuramoyl-L-alanine synthetase, EC 6.3.2.8
   L-Alanine + ATP + UDP-N-acetylmuramate => ADP + H+ + Phosphate + UDP-N-acetylmuramoyl-L-alanine  (cytosol)
   Genes: WP_028878829.1

100. UDP-N-acetylmuramoyl-L-alanyl-D-glutamate synthetase, EC 6.3.2.9
   ATP + D-Glutamate + UDP-N-acetylmuramoyl-L-alanine => ADP + H+ + Phosphate + UDP-N-acetylmuramoyl-L-alanyl-D-glutamate  (cytosol)
   Genes: WP_028878826.1

101. UDP-N-acetylmuramoyl-L-alanyl-D-glutamyl-meso-2,6-diaminopimelate synthetase, EC 6.3.2.13
   Meso-2,6-Diaminoheptanedioate + ATP + UDP-N-acetylmuramoyl-L-alanyl-D-glutamate => ADP + H+ + Phosphate + UDP-N-acetylmuramoyl-L-alanyl-D-gamma-glutamyl-meso-2,6-diaminopimelate  (cytosol)
   Genes: WP_038013007.1

102. Alpha-D-glucose cytidylyltransferase, EC 2.7.7.33
   CTP + D-Glucose 1-phosphate + H+ <=> Diphosphate + CDP-glucose  (cytosol)

103. CDP glucose 4 6 dehydratase, EC 4.2.1.45
   CDP-glucose => H2O + CDP-4-dehydro-6-deoxy-D-glucose  (cytosol)

104. CDP 4 dehydro 6 deoxyglucose reductase
   H+ + NADH + CDP-4-dehydro-6-deoxy-D-glucose => H2O + NAD+ + CDP-4-dehydro-3-6-dideoxy-D-glucose  (cytosol)

105. CDP abequose synthase
   H+ + NADH + CDP-4-dehydro-3-6-dideoxy-D-glucose => NAD+ + CDP-abequose  (cytosol)

106. Glucose-1-phosphate thymidylyltransferase, EC 2.7.7.24
   DTTP + D-Glucose 1-phosphate + H+ => DTDPglucose + Diphosphate  (cytosol)

107. DTDPglucose 4,6-dehydratase, EC 4.2.1.46
   DTDPglucose => DTDP-4-dehydro-6-deoxy-D-glucose + H2O  (cytosol)
   Genes: WP_028879183.1

108. DTDP-4-dehydrorhamnose 3,5-epimerase, EC 5.1.3.13
   DTDP-4-dehydro-6-deoxy-D-glucose => DTDP-4-dehydro-6-deoxy-L-mannose  (cytosol)

109. DTDP-4-dehydrorhamnose reductase, EC 1.1.1.133
   DTDP-4-dehydro-6-deoxy-L-mannose + H+ + NADPH => DTDP-L-rhamnose + NADP+  (cytosol)

110. UTP-glucose-1-phosphate uridylyltransferase (irreversible), EC 2.7.7.9
   D-Glucose 1-phosphate + H+ + UTP => Diphosphate + UDPglucose  (cytosol)
   Genes: WP_028878563.1

111. UDPglucose 6-dehydrogenase, EC 1.1.1.22
   H2O + 2 NAD+ + UDPglucose => 3 H+ + 2 NADH + UDP-D-glucuronate  (cytosol)
   Genes: WP_028878564.1

112. Glutamine-fructose-6-phosphate transaminase, EC 2.6.1.16
   D-Fructose 6-phosphate + L-Glutamine => D-Glucosamine 6-phosphate + L-Glutamate  (cytosol)
   Genes: WP_028880335.1

113. Phosphoglucosamine mutase, EC 5.4.2.10
   D-Glucosamine 1-phosphate <=> D-Glucosamine 6-phosphate  (cytosol)
   Genes: WP_028879378.1

114. Murein D,D-carboxypeptidase (murein5px4p) (periplasm), EC 3.4.16.4
   H2O + Two disacharide linked murein units, pentapeptide crosslinked tetrapeptide (A2pm->D-ala) (middle of chain) => D-Alanine + Two disacharide linked murein units, tetrapeptide corsslinked tetrapeptide (A2pm->D-ala) (middle of chain)  (extracellular space)
   Genes: WP_084148959.1

115. Murein D,D-carboxypeptidase (murein5px4px4p) (periplasm), EC 3.4.16.4
   H2O + Three disacharide linked murein units (pentapeptide crosslinked tetrapeptide (A2pm->D-ala) tetrapeptide corsslinked tetrapeptide (A2pm->D-ala)) (middle of chain) => D-Alanine + Three disacharide linked murein units (tetrapeptide crosslinked tetrapeptide (A2pm->D-ala) & tetrapeptide corsslinked tetrapeptide (A2pm->D-ala)) (middle of chain)  (extracellular space)
   Genes: WP_084148959.1

116. Murein D,D-carboxypeptidase (murein5p5p) (periplasm), EC 3.4.16.4
   H2O + Two linked disacharide pentapeptide murein units (uncrosslinked, middle of chain) => D-Alanine + Two linked disacharide pentapeptide and tetrapeptide murein units (uncrosslinked, middle of chain)  (extracellular space)
   Genes: WP_084148959.1

117. Murein D,D-carboxypeptidase (murein5p4p) (periplasm), EC 3.4.16.4
   H2O + Two linked disacharide pentapeptide and tetrapeptide murein units (uncrosslinked, middle of chain) => D-Alanine + Two linked disacharide tetrapeptide murein units (uncrosslinked, middle of chain)  (extracellular space)
   Genes: WP_084148959.1

118. Murein D,D-carboxypeptidase (murein5p3p) (periplasm), EC 3.4.16.4
   H2O + Two linked disacharide pentapeptide and tripeptide murein units (uncrosslinked, middle of chain) => D-Alanine + Two linked disacharide tetrapeptide and tripeptide murein units (uncrosslinked, middle of chain)  (extracellular space)
   Genes: WP_084148959.1

119. Myo-inositol 1-phosphatase, EC 3.1.3.25
   H2O + 1D-myo-Inositol 1-phosphate => Myo-Inositol + Phosphate  (cytosol)
   Genes: WP_028879400.1 or WP_051609751.1

120. O-antigen Acetyl-Transferase
   Acetyl-CoA + Undecaprenyl diphosphate galactose-rhamnose-mannose-abequose => CoA + Undecaprenyl diphosphate galactose-rhamnose-mannose-abequose-acetyl  (cytosol)

121. Undecaprenyl-diphosphatase
   H2O + Undecaprenyl diphosphate => H+ + Phosphate + Undecaprenyl phosphate  (cytosol)
   Genes: WP_028878257.1

122. Undecaprenyl phosphate 4-amino-4-deoxy L-arabinose synthase
   Undecaprenyl phosphate + Uridine 5''-diphospho-{beta}-4-deoxy-4-amino-L-arabinose => Undecaprenyl phosphate-4-amino-4-deoxy-L-arabinose + UDP  (cytosol)

123. Undecaprenyl-diphosphatase (periplasm)
   H2O + Undecaprenyl diphosphate => H+ + Phosphate + Undecaprenyl phosphate  (extracellular space)
   Genes: WP_028878257.1

124. GDP-mannose phyrophosphatase, EC 3.6.1.21
   GDP-D-mannose + H2O => GMP + 2 H+ + D-Mannose 1-phosphate  (cytosol)

125. Mannose-1-phosphate guanylyltransferase (GDP), EC 2.7.7.22
   GDP + H+ + D-Mannose 1-phosphate => GDP-D-mannose + Phosphate  (cytosol)
   Genes: WP_038014538.1 or WP_051609671.1

Genes: WP_028878643.1, WP_038013108.1, WP_028877755.1, WP_028880289.1, WP_028880579.1, WP_028878733.1, WP_028878939.1, WP_028878976.1, WP_028880291.1, WP_084149045.1, WP_028877770.1, WP_038013847.1, WP_028880290.1, WP_028878831.1, WP_051610247.1, WP_028877677.1, WP_028879503.1, WP_028879686.1, WP_028879624.1, WP_028879629.1, WP_028880739.1, WP_028880336.1, WP_084149004.1, WP_028878563.1, WP_028880335.1, WP_038014538.1, WP_051609671.1, WP_084148959.1, WP_028879400.1, WP_051609751.1, WP_028878825.1, WP_028879378.1, WP_028879183.1, WP_038013007.1, WP_028879242.1, WP_028878828.1, WP_028878826.1, WP_028878829.1, WP_028878830.1, WP_028878257.1, WP_028878564.1, WP_028878824.1

Subsystem: Cell Envelope Biosynthesis